N-acetylneuraminate degradation in Pontibacillus yanchengensis Y32

Class: Amino-sugar metabolism. Proteins placed by automatic annotation (unreviewed entries).

Sub-pathway: D-fructose 6-phosphate from N-acetylneuraminate
Step 5 of 5: glucosamine-6-phosphate deaminase (EC 3.5.99.6). Genes: nagB (N782_16490, A0A0A2TC79)
  alpha-D-glucosamine 6-phosphate + H2O = beta-D-fructose 6-phosphate + NH4(+) [RHEA:12172]
